Folate biosynthesis - Ornithobacterium rhinotracheale DSM 15997
KEGG pathway orh00790
Organism: Ornithobacterium rhinotracheale DSM 15997 (Prokaryotes > Bacteria > Bacteroidota > Ornithobacterium)
Projected from a reference pathway through KEGG orthologs, so not all of it need apply to this organism.
Class: Metabolism > Metabolism of cofactors and vitamins

[Tetrahydrofolate biosynthesis, GTP => THF (module M00126, partly present)]
1) GTP => Formamidopyrimidine nucleoside triphosphate. GTP + H2O <=> Formamidopyrimidine nucleoside triphosphate (R00428, EC 3.5.4.16). Catalysed by GTP cyclohydrolase IA: Ornrh_0992.
2) Formamidopyrimidine nucleoside triphosphate => 2,5-Diaminopyrimidine nucleoside triphosphate. Formamidopyrimidine nucleoside triphosphate + H2O <=> 2,5-Diaminopyrimidine nucleoside triphosphate + Formate (R05046, EC 3.5.4.16). Catalysed by GTP cyclohydrolase IA: Ornrh_0992.
3) 2,5-Diaminopyrimidine nucleoside triphosphate <=> 2,5-Diamino-6-(5'-triphosphoryl-3',4'-trihydroxy-2'-oxopentyl)-amino-4-oxopyrimidine (R05048, EC 3.5.4.16). Catalysed by GTP cyclohydrolase IA: Ornrh_0992.
4) 2,5-Diamino-6-(5'-triphosphoryl-3',4'-trihydroxy-2'-oxopentyl)-amino-4-oxopyrimidine => 7,8-Dihydroneopterin 3'-triphosphate. 7,8-Dihydroneopterin 3'-triphosphate + H2O <=> 2,5-Diamino-6-(5'-triphosphoryl-3',4'-trihydroxy-2'-oxopentyl)-amino-4-oxopyrimidine (R04639, EC 3.5.4.16). Catalysed by GTP cyclohydrolase IA: Ornrh_0992.
5) 7,8-Dihydroneopterin 3'-triphosphate => Dihydroneopterin phosphate. Reaction R04638. No gene is listed for this step.
6) Dihydroneopterin phosphate => 7,8-Dihydroneopterin. Reaction R04621. No gene is listed for this step.
7) 7,8-Dihydroneopterin => 6-(Hydroxymethyl)-7,8-dihydropterin. 7,8-Dihydroneopterin <=> Glycolaldehyde + 6-(Hydroxymethyl)-7,8-dihydropterin (R03504, EC 4.1.2.25). Catalysed by 7,8-dihydroneopterin aldolase/epimerase/oxygenase: Ornrh_1128.
8) 6-(Hydroxymethyl)-7,8-dihydropterin => 6-Hydroxymethyl-7,8-dihydropterin diphosphate. ATP + 6-(Hydroxymethyl)-7,8-dihydropterin <=> AMP + 6-Hydroxymethyl-7,8-dihydropterin diphosphate (R03503, EC 2.7.6.3). Catalysed by 2-amino-4-hydroxy-6-hydroxymethyldihydropteridine diphosphokinase: Ornrh_0866.
9) From the product of step 7: 6-(Hydroxymethyl)-7,8-dihydropterin => Dihydropteroate. 6-(Hydroxymethyl)-7,8-dihydropterin + 4-Aminobenzoate <=> Dihydropteroate + H2O (R03066, EC 2.5.1.15). Catalysed by dihydropteroate synthase: Ornrh_2106.
10) From the product of step 8: 6-Hydroxymethyl-7,8-dihydropterin diphosphate => Dihydropteroate. 6-Hydroxymethyl-7,8-dihydropterin diphosphate + 4-Aminobenzoate <=> Diphosphate + Dihydropteroate (R03067, EC 2.5.1.15). Catalysed by dihydropteroate synthase: Ornrh_2106.
11) Dihydropteroate => Dihydrofolate. ATP + Dihydropteroate + L-Glutamate <=> ADP + Orthophosphate + Dihydrofolate (R02237, EC 6.3.2.12, 6.3.2.17). Catalysed by dihydrofolate synthase / folylpolyglutamate synthase: Ornrh_0567.
12) Dihydrofolate <=> Tetrahydrofolate. Tetrahydrofolate + NAD+ <=> Dihydrofolate + NADH + H+ (R00936, EC 1.5.1.3). Catalysed by dihydrofolate reductase: Ornrh_0214. Alternatively: Tetrahydrofolate + NADP+ <=> Dihydrofolate + NADPH + H+ (R00939, EC 1.5.1.3). Catalysed by dihydrofolate reductase: Ornrh_0214.

[PreQ1 biosynthesis, GTP => 7-Aminomethyl-7-deazaguanine (module M00988, partly present)]
1) GTP => Formamidopyrimidine nucleoside triphosphate. Reaction R00428 (Ornrh_0992), as in step 1 of module M00126.
2) Formamidopyrimidine nucleoside triphosphate => 2,5-Diaminopyrimidine nucleoside triphosphate. Reaction R05046 (Ornrh_0992), as in step 2 of module M00126.
3) 2,5-Diaminopyrimidine nucleoside triphosphate => 2,5-Diamino-6-(5'-triphosphoryl-3',4'-trihydroxy-2'-oxopentyl)-amino-4-oxopyrimidine. Reaction R05048 (Ornrh_0992), as in step 3 of module M00126.
4) 2,5-Diamino-6-(5'-triphosphoryl-3',4'-trihydroxy-2'-oxopentyl)-amino-4-oxopyrimidine => 7,8-Dihydroneopterin 3'-triphosphate. Reaction R04639 (Ornrh_0992), as in step 4 of module M00126.
5) 7,8-Dihydroneopterin 3'-triphosphate => 6-Carboxy-5,6,7,8-tetrahydropterin. 7,8-Dihydroneopterin 3'-triphosphate + H2O <=> 6-Carboxy-5,6,7,8-tetrahydropterin + Acetaldehyde + Triphosphate (R09959, EC 4.1.2.50). Catalysed by 6-pyruvoyltetrahydropterin/6-carboxytetrahydropterin synthase: Ornrh_1014.
6) 6-Carboxy-5,6,7,8-tetrahydropterin => 7-Carboxy-7-carbaguanine. 6-Carboxy-5,6,7,8-tetrahydropterin <=> 7-Carboxy-7-carbaguanine + Ammonia (R10002, EC 4.3.99.3). Catalysed by 7-carboxy-7-deazaguanine synthase: Ornrh_0149.
7) 7-Carboxy-7-carbaguanine => 7-Cyano-7-carbaguanine. Reaction R09978. No gene is listed for this step.
8) 7-Cyano-7-carbaguanine => 7-Aminomethyl-7-carbaguanine. Reaction R07605. No gene is listed for this step.

[Further reactions]
- GTP => 2,5-Diamino-6-(5-phospho-D-ribosylamino)pyrimidin-4(3H)-one. GTP + 4 H2O <=> Formate + 2,5-Diamino-6-(5-phospho-D-ribosylamino)pyrimidin-4(3H)-one + 2 Orthophosphate (R00425, EC 3.5.4.25). Catalysed by 3,4-dihydroxy 2-butanone 4-phosphate synthase / GTP cyclohydrolase II: Ornrh_1941.
- 7,8-Dihydroneopterin 3'-triphosphate => 6-Pyruvoyltetrahydropterin. 7,8-Dihydroneopterin 3'-triphosphate <=> 6-Pyruvoyltetrahydropterin + Triphosphate (R04286, EC 4.2.3.12). Catalysed by 6-pyruvoyltetrahydropterin/6-carboxytetrahydropterin synthase: Ornrh_1014.
- 7,8-Dihydroneopterin => 7,8-Dihydroxanthopterin. 7,8-Dihydroneopterin + Oxygen <=> 7,8-Dihydroxanthopterin + Formate + Glycolaldehyde (R11037, EC 1.13.11.81). Catalysed by 7,8-dihydroneopterin aldolase/epimerase/oxygenase: Ornrh_1128.
- 7,8-Dihydroneopterin <=> 7,8-Dihydromonapterin (R11073, EC 5.1.99.8). Catalysed by 7,8-dihydroneopterin aldolase/epimerase/oxygenase: Ornrh_1128.
- Dihydrofolate <=> Folate. Dihydrofolate + NAD+ <=> Folate + NADH + H+ (R02235, EC 1.5.1.3). Catalysed by dihydrofolate reductase: Ornrh_0214.
- Folate => Tetrahydrofolate. Tetrahydrofolate + 2 NAD+ <=> Folate + 2 NADH + 2 H+ (R00937, EC 1.5.1.3). Catalysed by dihydrofolate reductase: Ornrh_0214.
- Tetrahydrofolate <=> THF-L-glutamate. ATP + Tetrahydrofolate + L-Glutamate <=> ADP + Orthophosphate + THF-L-glutamate (R00942, EC 6.3.2.17). Catalysed by dihydrofolate synthase / folylpolyglutamate synthase: Ornrh_0567.
- Folate => Tetrahydrofolate. Tetrahydrofolate + 2 NADP+ <=> Folate + 2 NADPH + 2 H+ (R00940, EC 1.5.1.3). Catalysed by dihydrofolate reductase: Ornrh_0214.
- Dihydrofolate <=> Folate. Dihydrofolate + NADP+ <=> Folate + NADPH + H+ (R02236, EC 1.5.1.3). Catalysed by dihydrofolate reductase: Ornrh_0214.
- 7,8-Dihydrobiopterin => Tetrahydrobiopterin. Tetrahydrobiopterin + NADP+ <=> 7,8-Dihydrobiopterin + NADPH + H+ (R11765, EC 1.5.1.3). Catalysed by dihydrofolate reductase: Ornrh_0214.
- Chorismate => 4-Amino-4-deoxychorismate. Chorismate + L-Glutamine <=> 4-Amino-4-deoxychorismate + L-Glutamate (R01716, EC 2.6.1.85). Catalysed by para-aminobenzoate synthetase component I: Ornrh_1812.
- 4-Amino-4-deoxychorismate => 4-Aminobenzoate. 4-Amino-4-deoxychorismate <=> 4-Aminobenzoate + Pyruvate (R05553, EC 4.1.3.38). Catalysed by 4-amino-4-deoxychorismate lyase: Ornrh_1811.
- THF-polyglutamate <=> THF-polyglutamate. ATP + THF-polyglutamate(n) + L-Glutamate <=> ADP + Orthophosphate + THF-polyglutamate(n+1) (R04241, EC 6.3.2.17). Catalysed by dihydrofolate synthase / folylpolyglutamate synthase: Ornrh_0567.

[Compounds on the reference map, across all species]
GTP; Tetrahydrofolate; 5-Phospho-alpha-D-ribose 1-diphosphate; 4-Hydroxybenzoate; Chorismate; Glycolaldehyde; Dihydrobiopterin; Tetrahydrobiopterin; Dihydrofolate; Folate; 4-Aminobenzoate; Sepiapterin; Dihydropteroate; 5,6,7,8-Tetrahydromethanopterin; 6-(Hydroxymethyl)-7,8-dihydropterin; 2,5-Diamino-6-(5-phospho-D-ribosylamino)pyrimidin-4(3H)-one; Pyrimidodiazepine; 7,8-Dihydrobiopterin; THF-polyglutamate; 6-Pyruvoyltetrahydropterin; 6-Lactoyl-5,6,7,8-tetrahydropterin; 6-Hydroxymethyl-7,8-dihydropterin diphosphate; 7,8-Dihydroneopterin; 7,8-Dihydroneopterin 3'-triphosphate; Formamidopyrimidine nucleoside triphosphate; 2,5-Diaminopyrimidine nucleoside triphosphate; Molybdopterin; Dihydroneopterin phosphate; Neopterin; 7,8-Dihydromethanopterin; 2,5-Diamino-6-(5'-triphosphoryl-3',4'-trihydroxy-2'-oxopentyl)-amino-4-oxopyrimidine; Biopterin; THF-L-glutamate; 4-Amino-4-deoxychorismate; 4a-Hydroxytetrahydrobiopterin; 7-Cyano-7-carbaguanine; 7-Aminomethyl-7-carbaguanine; Molybdoenzyme molybdenum cofactor; Precursor Z; Tetrahydrosarcinapterin; Adenylated molybdopterin; Guanylyl molybdenum cofactor; 6-Carboxy-5,6,7,8-tetrahydropterin; 7-Carboxy-7-carbaguanine; L-threo-Tetrahydrobiopterin; 4-(beta-D-Ribofuranosyl)aniline 5'-phosphate; N-[(7,8-Dihydropterin-6-yl)methyl]-4-(beta-D-ribofuranosyl)aniline 5'-phosphate; 7,8-Dihydroneopterin 2'-phosphate; 7,8-Dihydroneopterin 2',3'-cyclic phosphate; 5,6,7,8-Tetrahydromonapterin; 7,8-Dihydromonapterin; 7,8-Dihydroxanthopterin; 7,8-Dihydromonapterin 3'-triphosphate; 4-(beta-D-Ribofuranosyl)phenol 5'-phosphate; (8S)-3',8-Cyclo-7,8-dihydroguanosine 5'-triphosphate; Cytidylyl molybdenum cofactor; Thio-molybdenum cofactor; 6-(1'-Hydroxy-2'-oxopropyl)-tetrahydropterin

[Related pathways]
- Purine metabolism; Phenylalanine, tyrosine and tryptophan biosynthesis; One carbon pool by folate; Methane metabolism
